One subsystem of ecModel (Yeast-Species-GEMs, ec_Schizosaccharomyces_pombe_GEM), a genome-scale metabolic model of Schizosaccharomyces pombe: 18 reactions and 17 genes.

reaction | equation | compartment | EC | gene rule | PMID
phosphatidylinositol 3-kinase (1-16:0, 2-16:1), vacuolar membrane (No1) | 1-phosphatidyl-1D-myo-inositol (1-16:0, 2-16:1) [vacuolar membrane] + ATP [vacuolar membrane] + 1.7361 prot_O42900 [cytoplasm] + 1.7361 prot_P50520 [cytoplasm] => H+ [vacuolar membrane] + ADP [vacuolar membrane] + 1-phosphatidyl-1D-myo-inositol 3-phosphate (1-16:0, 2-16:1) [vacuolar membrane] | several | - | VPS15 [PPK19_SCHPO] and VPS34 [VPS34_SCHPO] | -
PI 3-P 5-kinase (1-16:0, 2-16:1), vacuolar membrane (No1) | ATP [vacuolar membrane] + 1-phosphatidyl-1D-myo-inositol 3-phosphate (1-16:0, 2-16:1) [vacuolar membrane] + 6.8083e-06 prot_O59722 [cytoplasm] => H+ [vacuolar membrane] + ADP [vacuolar membrane] + 1-phosphatidyl-1D-myo-inositol 3,5-bisphosphate (1-16:0, 2-16:1) [vacuolar membrane] | several | - | FAB1 [FAB1_SCHPO] | -
phosphatidylinositol 3-kinase (1-16:1, 2-16:1), vacuolar membrane (No1) | ATP [vacuolar membrane] + 1-phosphatidyl-1D-myo-inositol (1-16:1, 2-16:1) [vacuolar membrane] + 1.7361 prot_O42900 [cytoplasm] + 1.7361 prot_P50520 [cytoplasm] => H+ [vacuolar membrane] + ADP [vacuolar membrane] + 1-phosphatidyl-1D-myo-inositol 3-phosphate (1-16:1, 2-16:1) [vacuolar membrane] | several | - | VPS15 [PPK19_SCHPO] and VPS34 [VPS34_SCHPO] | -
PI 3-P 5-kinase (1-16:1, 2-16:1), vacuolar membrane (No1) | ATP [vacuolar membrane] + 1-phosphatidyl-1D-myo-inositol 3-phosphate (1-16:1, 2-16:1) [vacuolar membrane] + 6.8083e-06 prot_O59722 [cytoplasm] => H+ [vacuolar membrane] + ADP [vacuolar membrane] + 1-phosphatidyl-1D-myo-inositol 3,5-bisphosphate (1-16:1, 2-16:1) [vacuolar membrane] | several | - | FAB1 [FAB1_SCHPO] | -
phosphatidylinositol 3-kinase (1-18:0, 2-16:1), vacuolar membrane (No1) | ATP [vacuolar membrane] + 1-phosphatidyl-1D-myo-inositol (1-18:0, 2-16:1) [vacuolar membrane] + 1.7361 prot_O42900 [cytoplasm] + 1.7361 prot_P50520 [cytoplasm] => H+ [vacuolar membrane] + ADP [vacuolar membrane] + 1-phosphatidyl-1D-myo-inositol 3-phosphate (1-18:0, 2-16:1) [vacuolar membrane] | several | - | VPS15 [PPK19_SCHPO] and VPS34 [VPS34_SCHPO] | -
PI 3-P 5-kinase (1-18:0, 2-16:1), vacuolar membrane (No1) | ATP [vacuolar membrane] + 1-phosphatidyl-1D-myo-inositol 3-phosphate (1-18:0, 2-16:1) [vacuolar membrane] + 6.8083e-06 prot_O59722 [cytoplasm] => H+ [vacuolar membrane] + ADP [vacuolar membrane] + 1-phosphatidyl-1D-myo-inositol 3,5-bisphosphate (1-18:0, 2-16:1) [vacuolar membrane] | several | - | FAB1 [FAB1_SCHPO] | -
phosphatidylinositol 3-kinase (1-18:1, 2-16:1), vacuolar membrane (No1) | ATP [vacuolar membrane] + 1-phosphatidyl-1D-myo-inositol (1-18:1, 2-16:1) [vacuolar membrane] + 1.7361 prot_O42900 [cytoplasm] + 1.7361 prot_P50520 [cytoplasm] => H+ [vacuolar membrane] + ADP [vacuolar membrane] + 1-phosphatidyl-1D-myo-inositol 3-phosphate (1-18:1, 2-16:1) [vacuolar membrane] | several | - | VPS15 [PPK19_SCHPO] and VPS34 [VPS34_SCHPO] | -
PI 3-P 5-kinase (1-18:1, 2-16:1), vacuolar membrane (No1) | ATP [vacuolar membrane] + 1-phosphatidyl-1D-myo-inositol 3-phosphate (1-18:1, 2-16:1) [vacuolar membrane] + 6.8083e-06 prot_O59722 [cytoplasm] => H+ [vacuolar membrane] + ADP [vacuolar membrane] + 1-phosphatidyl-1D-myo-inositol 3,5-bisphosphate (1-18:1, 2-16:1) [vacuolar membrane] | several | - | FAB1 [FAB1_SCHPO] | -
phosphatidylinositol 3-kinase (1-16:0, 2-18:1), vacuolar membrane (No1) | ATP [vacuolar membrane] + 1-phosphatidyl-1D-myo-inositol (1-16:0, 2-18:1) [vacuolar membrane] + 1.7361 prot_O42900 [cytoplasm] + 1.7361 prot_P50520 [cytoplasm] => H+ [vacuolar membrane] + ADP [vacuolar membrane] + 1-phosphatidyl-1D-myo-inositol 3-phosphate (1-16:0, 2-18:1) [vacuolar membrane] | several | - | VPS15 [PPK19_SCHPO] and VPS34 [VPS34_SCHPO] | -
PI 3-P 5-kinase (1-16:0, 2-18:1), vacuolar membrane (No1) | ATP [vacuolar membrane] + 1-phosphatidyl-1D-myo-inositol 3-phosphate (1-16:0, 2-18:1) [vacuolar membrane] + 6.8083e-06 prot_O59722 [cytoplasm] => H+ [vacuolar membrane] + ADP [vacuolar membrane] + 1-phosphatidyl-1D-myo-inositol 3,5-bisphosphate (1-16:0, 2-18:1) [vacuolar membrane] | several | - | FAB1 [FAB1_SCHPO] | -
phosphatidylinositol 3-kinase (1-16:1, 2-18:1), vacuolar membrane (No1) | ATP [vacuolar membrane] + 1-phosphatidyl-1D-myo-inositol (1-16:1, 2-18:1) [vacuolar membrane] + 1.7361 prot_O42900 [cytoplasm] + 1.7361 prot_P50520 [cytoplasm] => H+ [vacuolar membrane] + ADP [vacuolar membrane] + 1-phosphatidyl-1D-myo-inositol 3-phosphate (1-16:1, 2-18:1) [vacuolar membrane] | several | - | VPS15 [PPK19_SCHPO] and VPS34 [VPS34_SCHPO] | -
PI 3-P 5-kinase (1-16:1, 2-18:1), vacuolar membrane (No1) | ATP [vacuolar membrane] + 1-phosphatidyl-1D-myo-inositol 3-phosphate (1-16:1, 2-18:1) [vacuolar membrane] + 6.8083e-06 prot_O59722 [cytoplasm] => H+ [vacuolar membrane] + ADP [vacuolar membrane] + 1-phosphatidyl-1D-myo-inositol 3,5-bisphosphate (1-16:1, 2-18:1) [vacuolar membrane] | several | - | FAB1 [FAB1_SCHPO] | -
phosphatidylinositol 3-kinase (1-18:0, 2-18:1), vacuolar membrane (No1) | ATP [vacuolar membrane] + 1-phosphatidyl-1D-myo-inositol (1-18:0, 2-18:1) [vacuolar membrane] + 1.7361 prot_O42900 [cytoplasm] + 1.7361 prot_P50520 [cytoplasm] => H+ [vacuolar membrane] + ADP [vacuolar membrane] + 1-phosphatidyl-1D-myo-inositol 3-phosphate (1-18:0, 2-18:1) [vacuolar membrane] | several | - | VPS15 [PPK19_SCHPO] and VPS34 [VPS34_SCHPO] | -
PI 3-P 5-kinase (1-18:0, 2-18:1), vacuolar membrane (No1) | ATP [vacuolar membrane] + 1-phosphatidyl-1D-myo-inositol 3-phosphate (1-18:0, 2-18:1) [vacuolar membrane] + 6.8083e-06 prot_O59722 [cytoplasm] => H+ [vacuolar membrane] + ADP [vacuolar membrane] + 1-phosphatidyl-1D-myo-inositol 3,5-bisphosphate (1-18:0, 2-18:1) [vacuolar membrane] | several | - | FAB1 [FAB1_SCHPO] | -
phosphatidylinositol 3-kinase (1-18:1, 2-18:1), vacuolar membrane (No1) | ATP [vacuolar membrane] + 1-phosphatidyl-1D-myo-inositol (1-18:1, 2-18:1) [vacuolar membrane] + 1.7361 prot_O42900 [cytoplasm] + 1.7361 prot_P50520 [cytoplasm] => H+ [vacuolar membrane] + ADP [vacuolar membrane] + 1-phosphatidyl-1D-myo-inositol 3-phosphate (1-18:1, 2-18:1) [vacuolar membrane] | several | - | VPS15 [PPK19_SCHPO] and VPS34 [VPS34_SCHPO] | -
PI 3-P 5-kinase (1-18:1, 2-18:1), vacuolar membrane (No1) | ATP [vacuolar membrane] + 1-phosphatidyl-1D-myo-inositol 3-phosphate (1-18:1, 2-18:1) [vacuolar membrane] + 6.8083e-06 prot_O59722 [cytoplasm] => H+ [vacuolar membrane] + ADP [vacuolar membrane] + 1-phosphatidyl-1D-myo-inositol 3,5-bisphosphate (1-18:1, 2-18:1) [vacuolar membrane] | several | - | FAB1 [FAB1_SCHPO] | -
V-ATPase, Golgi (No1) | ATP [cytoplasm] + H+ [cytoplasm] + H2O [cytoplasm] + 6.8083e-06 prot_O13687 [cytoplasm] + 6.8083e-06 prot_O13742 [cytoplasm] + 6.8083e-06 prot_O13753 [cytoplasm] + 6.8083e-06 prot_O14046 [cytoplasm] + 6.8083e-06 prot_O14265 [cytoplasm] + 6.8083e-06 prot_O43046 [cytoplasm] + 6.8083e-06 prot_O59823 [cytoplasm] + 6.8083e-06 prot_O74174 [cytoplasm] + 6.8083e-06 prot_P31406 [cytoplasm] + 6.8083e-06 prot_P31411 [cytoplasm] + 6.8083e-06 prot_P50515 [cytoplasm] + 6.8083e-06 prot_Q9HDW6 [cytoplasm] + 6.8083e-06 prot_Q9URZ8 [cytoplasm] => ADP [cytoplasm] + 2 H+ [Golgi] + phosphate [cytoplasm] | several | - | VMA2 [VATB_SCHPO] and VMA1 [VATA_SCHPO] and VMA3 [VATL_SCHPO] and VMA8 [VATD_SCHPO] and VMA7 [VATF_SCHPO] and VMA16 [VATO_SCHPO] and VMA10 [VATG_SCHPO] and VMA5 [VATC_SCHPO] and VMA6 [VA0D_SCHPO] and STV1 [VPH1_SCHPO] and VMA4 [VATE_SCHPO] and VMA11 [VATL2_SCHPO] and VMA13 [VATH_SCHPO] | -
V-ATPase, vacuole (No1) | ATP [cytoplasm] + H+ [cytoplasm] + H2O [cytoplasm] + 6.8083e-06 prot_O13687 [cytoplasm] + 6.8083e-06 prot_O13753 [cytoplasm] + 6.8083e-06 prot_O14046 [cytoplasm] + 6.8083e-06 prot_O14265 [cytoplasm] + 6.8083e-06 prot_O43046 [cytoplasm] + 6.8083e-06 prot_O59823 [cytoplasm] + 6.8083e-06 prot_O74174 [cytoplasm] + 6.8083e-06 prot_P31406 [cytoplasm] + 6.8083e-06 prot_P31411 [cytoplasm] + 6.8083e-06 prot_P50515 [cytoplasm] + 6.8083e-06 prot_Q9HDW6 [cytoplasm] + 6.8083e-06 prot_Q9URZ8 [cytoplasm] + 6.8083e-06 prot_P32563 [cytoplasm] => ADP [cytoplasm] + 2 H+ [vacuole] + phosphate [cytoplasm] | several | - | VMA2 [VATB_SCHPO] and VMA1 [VATA_SCHPO] and VMA3 [VATL_SCHPO] and VMA8 [VATD_SCHPO] and VMA7 [VATF_SCHPO] and VMA16 [VATO_SCHPO] and VMA10 [VATG_SCHPO] and VMA5 [VATC_SCHPO] and VMA6 [VA0D_SCHPO] and VPH1 [YOR270C] and VMA4 [VATE_SCHPO] and VMA11 [VATL2_SCHPO] and VMA13 [VATH_SCHPO] | -

Genes: VPS15, VPS34, FAB1, VMA2, VMA1, VMA3, VMA8, VMA7, VMA16, VMA10, VMA5, VMA6, STV1, VMA4, VMA11, VMA13, VPH1

Subsystem: Phagosome